# Methane metabolism - Yoonia algicola
KEGG pathway yag00680
Organism: Yoonia algicola (Prokaryotes > Bacteria > Alphaproteobacteria > Yoonia)
Projected from a reference pathway through KEGG orthologs, so not all of it need apply to this organism.
Only part of this genome's gene assignments is listed here.
Class: Metabolism > Energy metabolism

Serine biosynthesis, glycerate-3P => serine (module M00020, partly present):
1. 3-Phospho-D-glycerate => 3-Phosphonooxypyruvate. 3-Phospho-D-glycerate + NAD+ <=> 3-Phosphonooxypyruvate + NADH + H+ (R01513, EC 1.1.1.95). Catalysed by D-3-phosphoglycerate dehydrogenase / 2-oxoglutarate reductase: serA (AABB28_16605).
2. 3-Phosphonooxypyruvate => O-Phospho-L-serine. Reaction R04173.
3. O-Phospho-L-serine => L-Serine. O-Phospho-L-serine + H2O <=> L-Serine + Orthophosphate (R00582, EC 3.1.3.3). Catalysed by phosphoserine phosphatase: serB (AABB28_16770).

Further reactions:
- Glycine => L-Serine. 5,10-Methylenetetrahydrofolate + Glycine + H2O <=> Tetrahydrofolate + L-Serine (R00945, EC 2.1.2.1). Catalysed by glycine hydroxymethyltransferase: glyA (AABB28_01790).
- L-Serine => Hydroxypyruvate. L-Serine + Glyoxylate <=> Hydroxypyruvate + Glycine (R00588, EC 2.6.1.45). Catalysed by alanine-glyoxylate transaminase / serine-glyoxylate transaminase / serine-pyruvate transaminase: AABB28_00170.
- 2-Phospho-D-glycerate <=> Phosphoenolpyruvate. 2-Phospho-D-glycerate <=> Phosphoenolpyruvate + H2O (R00658, EC 4.2.1.11). Catalysed by enolase 1/2/3: eno (AABB28_03725).
- Oxaloacetate => (S)-Malate. (S)-Malate + NAD+ <=> Oxaloacetate + NADH + H+ (R00342, EC 1.1.1.37). Catalysed by malate dehydrogenase: mdh (AABB28_11405).
- (2R)-3-Sulfolactate => 3-Sulfopyruvate. (2R)-3-Sulfolactate + NAD+ <=> 3-Sulfopyruvate + NADH + H+ (R07136, EC 1.1.1.37). Catalysed by malate dehydrogenase: mdh.
- 3-Sulfopyruvate => Sulfoacetaldehyde. 3-Sulfopyruvate <=> Sulfoacetaldehyde + CO2 (R05774, EC 4.1.1.79). Catalysed by sulfopyruvate decarboxylase subunit alpha: comD (AABB28_11535); sulfopyruvate decarboxylase subunit beta: comE (AABB28_11540).
- D-Fructose 1,6-bisphosphate => D-Fructose 6-phosphate. D-Fructose 1,6-bisphosphate + H2O <=> D-Fructose 6-phosphate + Orthophosphate (R00762, EC 3.1.3.11). Catalysed by fructose-1,6-bisphosphatase II / sedoheptulose-1,7-bisphosphatase: glpX (AABB28_09220).
- L-Serine => 5,10-Methylenetetrahydromethanopterin. L-Serine + 5,6,7,8-Tetrahydromethanopterin <=> 5,10-Methylenetetrahydromethanopterin + Glycine + H2O (R09099, EC 2.1.2.1). Catalysed by glycine hydroxymethyltransferase: glyA.
- 2-Phospho-D-glycerate <=> 3-Phospho-D-glycerate (R01518, EC 5.4.2.12). Catalysed by 2,3-bisphosphoglycerate-independent phosphoglycerate mutase: gpmI (AABB28_16910).
- Formate => CO2. Formate + NAD+ <=> H+ + CO2 + NADH (R00519, EC 1.17.1.9). Catalysed by formate dehydrogenase iron-sulfur subunit: fdh3B (AABB28_13770).
- Coenzyme F420 => Reduced coenzyme F420. Coenzyme F420 + Hydrogen <=> Reduced coenzyme F420 (R03025, EC 1.12.98.1). Catalysed by coenzyme F420 hydrogenase subunit beta: AABB28_12150.
- S-Formylglutathione => Formate. S-Formylglutathione + H2O <=> Formate + Glutathione (R00527, EC 3.1.2.12). Catalysed by S-formylglutathione hydrolase: fghA (AABB28_12050).
- N-Methyl-L-glutamate => Formaldehyde. N-Methyl-L-glutamate + Acceptor + H2O <=> L-Glutamate + Formaldehyde + Reduced acceptor (R00609, EC 1.5.99.5). Catalysed by methylglutamate dehydrogenase subunit D: AABB28_09165.
